Pathway: Pyrimidine metabolism - Gordonia bronchialis
KEGG pathway gbr00240
Organism: Gordonia bronchialis (Prokaryotes > Bacteria > Actinomycetota > Gordonia)
Projected from a reference pathway through KEGG orthologs, so not all of it need apply to this organism.
Class: Metabolism > Nucleotide metabolism

[Pyrimidine deoxyribonucleotide biosynthesis, UDP => dTTP (module M00938, complete in this genome)]
(1) UDP => dUDP. dUDP + Thioredoxin disulfide + H2O <=> Thioredoxin + UDP (R02018, EC 1.17.4.1). Catalysed by ribonucleoside-diphosphate reductase alpha chain: Gbro_3289; ribonucleoside-diphosphate reductase beta chain: Gbro_3288, Gbro_4495.
(2) dUDP <=> dUTP. ATP + dUDP <=> ADP + dUTP (R02331, EC 2.7.4.6). Catalysed by nucleoside-diphosphate kinase: Gbro_2057.
(3) dUTP => dUMP. dUTP + H2O <=> dUMP + Diphosphate (R02100, EC 3.6.1.23). Catalysed by dUTP diphosphatase: Gbro_2251.
(4) dUMP => dTMP. dUMP + 5,10-Methylenetetrahydrofolate <=> Dihydrofolate + dTMP (R02101, EC 2.1.1.45). Catalysed by thymidylate synthase: Gbro_2176. Alternatively: 5,10-Methylenetetrahydrofolate + dUMP + NADPH + H+ <=> Tetrahydrofolate + dTMP + NADP+ (R06613, EC 2.1.1.148). Catalysed by thymidylate synthase (FAD): Gbro_2189.
(5) dTMP => dTDP. ATP + dTMP <=> ADP + dTDP (R02094, EC 2.7.4.9). Catalysed by dTMP kinase: Gbro_3639.
(6) dTDP <=> dTTP. ATP + dTDP <=> ADP + dTTP (R02093, EC 2.7.4.6). Catalysed by nucleoside-diphosphate kinase: Gbro_2057.

[Pyrimidine ribonucleotide biosynthesis, UMP => UDP/UTP,CDP/CTP (module M00052, complete in this genome)]
(1) UMP <=> UDP. ATP + UMP <=> ADP + UDP (R00158, EC 2.7.4.22). Catalysed by uridylate kinase: Gbro_2110.
(2) UDP <=> UTP. ATP + UDP <=> ADP + UTP (R00156, EC 2.7.4.6). Catalysed by nucleoside-diphosphate kinase: Gbro_2057.
(3) UTP => CTP. ATP + UTP + Ammonia <=> ADP + Orthophosphate + CTP (R00571, EC 6.3.4.2). Catalysed by CTP synthase: Gbro_2823. Alternatively: ATP + UTP + L-Glutamine + H2O <=> ADP + Orthophosphate + CTP + L-Glutamate (R00573, EC 6.3.4.2). Catalysed by CTP synthase: Gbro_2823.
(4) CTP <=> CDP. ATP + CDP <=> ADP + CTP (R00570, EC 2.7.4.6). Catalysed by nucleoside-diphosphate kinase: Gbro_2057.

[Deoxyribonucleotide biosynthesis, ADP/GDP/CDP/UDP => dATP/dGTP/dCTP/dUTP (module M00053, complete in this genome)]
(1) ADP => dADP. dADP + Thioredoxin disulfide + H2O <=> Thioredoxin + ADP (R02017, EC 1.17.4.1). Catalysed by ribonucleoside-diphosphate reductase alpha chain: Gbro_3289; ribonucleoside-diphosphate reductase beta chain: Gbro_3288, Gbro_4495.
(2) dADP => dATP. ATP + dADP <=> ADP + dATP (R01137, EC 2.7.4.6). Catalysed by nucleoside-diphosphate kinase: Gbro_2057.
(3) New starting compound: GDP => dGDP. dGDP + Thioredoxin disulfide + H2O <=> GDP + Thioredoxin (R02019, EC 1.17.4.1). Catalysed by ribonucleoside-diphosphate reductase alpha chain: Gbro_3289; ribonucleoside-diphosphate reductase beta chain: Gbro_3288, Gbro_4495.
(4) dGDP => dGTP. ATP + dGDP <=> ADP + dGTP (R01857, EC 2.7.4.6). Catalysed by nucleoside-diphosphate kinase: Gbro_2057.
(5) New starting compound: CDP => dCDP. dCDP + Thioredoxin disulfide + H2O <=> Thioredoxin + CDP (R02024, EC 1.17.4.1). Catalysed by ribonucleoside-diphosphate reductase alpha chain: Gbro_3289; ribonucleoside-diphosphate reductase beta chain: Gbro_3288, Gbro_4495.
(6) dCDP <=> dCTP. ATP + dCDP <=> ADP + dCTP (R02326, EC 2.7.4.6). Catalysed by nucleoside-diphosphate kinase: Gbro_2057.
(7) New starting compound: UDP => dUDP. Reaction R02018 (Gbro_3289, Gbro_3288, Gbro_4495), as in step 1 of module M00938.
(8) dUDP <=> dUTP. Reaction R02331 (Gbro_2057), as in step 2 of module M00938.

[De novo pyrimidine biosynthesis, glutamine (+ PRPP) => UMP (module M00051, partly present)]
(1) L-Glutamine => Carbamoyl phosphate. 2 ATP + L-Glutamine + HCO3- + H2O <=> 2 ADP + Orthophosphate + L-Glutamate + Carbamoyl phosphate (R00575, EC 6.3.5.5). Catalysed by carbamoyl-phosphate synthase large subunit: Gbro_2340; carbamoyl-phosphate synthase small subunit: Gbro_2339.
(2) Carbamoyl phosphate => N-Carbamoyl-L-aspartate. Carbamoyl phosphate + L-Aspartate <=> Orthophosphate + N-Carbamoyl-L-aspartate (R01397, EC 2.1.3.2). Catalysed by aspartate carbamoyltransferase catalytic subunit: Gbro_2336.
(3) N-Carbamoyl-L-aspartate <=> (S)-Dihydroorotate. (S)-Dihydroorotate + H2O <=> N-Carbamoyl-L-aspartate (R01993, EC 3.5.2.3). Catalysed by dihydroorotase: Gbro_2337.
(4) (S)-Dihydroorotate <=> Orotate. (S)-Dihydroorotate + Quinone <=> Orotate + Hydroquinone (R01868, EC 1.3.5.2). Catalysed by dihydroorotate dehydrogenase: Gbro_2435.
(5) Orotate + 5-Phospho-alpha-D-ribose 1-diphosphate <=> Orotidine 5'-phosphate. Orotidine 5'-phosphate + Diphosphate <=> Orotate + 5-Phospho-alpha-D-ribose 1-diphosphate (R01870, EC 2.4.2.10). Catalysed by orotate phosphoribosyltransferase: Gbro_4069.
(6) Orotidine 5'-phosphate => UMP. Orotidine 5'-phosphate <=> UMP + CO2 (R00965, EC 4.1.1.23). Catalysed by orotidine-5'-phosphate decarboxylase: Gbro_2341.

[Further reactions]
Uracil => UMP. UMP + Diphosphate <=> Uracil + 5-Phospho-alpha-D-ribose 1-diphosphate (R00966, EC 2.4.2.9). Catalysed by uracil phosphoribosyltransferase: Gbro_1785, Gbro_2718; pyrimidine operon attenuation protein / uracil phosphoribosyltransferase: Gbro_2335.
UMP => Uridine. UMP + H2O <=> Uridine + Orthophosphate (R00963, EC 3.1.3.5). Catalysed by 5'-nucleotidase: Gbro_0615.
dUMP => dUDP. ATP + dUMP <=> ADP + dUDP (R02098, EC 2.7.4.9). Catalysed by dTMP kinase: Gbro_3639.
dUMP => Deoxyuridine. dUMP + H2O <=> Deoxyuridine + Orthophosphate (R02102, EC 3.1.3.5). Catalysed by 5'-nucleotidase: Gbro_0615.
Deoxyuridine => dUMP. ATP + Deoxyuridine <=> ADP + dUMP (R02099, EC 2.7.1.21). Catalysed by thymidine kinase: Gbro_2907.
Deoxyuridine <=> Uracil. Deoxyuridine + Orthophosphate <=> Uracil + 2-Deoxy-D-ribose 1-phosphate (R02484, EC 2.4.2.4). Catalysed by thymidine phosphorylase: Gbro_1780.
dTMP => Thymidine. dTMP + H2O <=> Thymidine + Orthophosphate (R01569, EC 3.1.3.5). Catalysed by 5'-nucleotidase: Gbro_0615.
Thymidine => dTMP. ATP + Thymidine <=> ADP + dTMP (R01567, EC 2.7.1.21). Catalysed by thymidine kinase: Gbro_2907.
Thymidine <=> Thymine + 2-Deoxy-D-ribose 1-phosphate. Thymidine + Orthophosphate <=> Thymine + 2-Deoxy-D-ribose 1-phosphate (R01570, EC 2.4.2.4). Catalysed by thymidine phosphorylase: Gbro_1780.
dTTP => dTMP. dTTP + H2O <=> dTMP + Diphosphate (R11323, EC 3.6.1.9, 3.6.1.-). Catalysed by nucleoside triphosphate diphosphatase: Gbro_1561; nucleoside triphosphate pyrophosphatase: Gbro_1838.
UTP => UMP. UTP + H2O <=> UMP + Diphosphate (R00662, EC 3.6.1.9, 3.6.1.-). Catalysed by nucleoside triphosphate diphosphatase: Gbro_1561; nucleoside triphosphate pyrophosphatase: Gbro_1838.
CTP => CMP. CTP + H2O <=> CMP + Diphosphate (R00515, EC 3.6.1.9, 3.6.1.-). Catalysed by nucleoside triphosphate diphosphatase: Gbro_1561; nucleoside triphosphate pyrophosphatase: Gbro_1838.
CMP => Cytidine. CMP + H2O <=> Cytidine + Orthophosphate (R00511, EC 3.1.3.5). Catalysed by 5'-nucleotidase: Gbro_0615.
CMP <=> CDP. ATP + CMP <=> ADP + CDP (R00512, EC 2.7.4.25). Catalysed by CMP/dCMP kinase: Gbro_2816.
dCMP => Deoxycytidine. dCMP + H2O <=> Deoxycytidine + Orthophosphate (R01664, EC 3.1.3.5). Catalysed by 5'-nucleotidase: Gbro_0615.
dCMP <=> dCDP. ATP + dCMP <=> ADP + dCDP (R01665, EC 2.7.4.25). Catalysed by CMP/dCMP kinase: Gbro_2816.
2'-Deoxy-5-hydroxymethylcytidine-5'-diphosphate => 2'-Deoxy-5-hydroxymethylcytidine-5'-triphosphate. 2'-Deoxy-5-hydroxymethylcytidine-5'-diphosphate + ATP <=> 2'-Deoxy-5-hydroxymethylcytidine-5'-triphosphate + ADP (R00139, EC 2.7.4.6). Catalysed by nucleoside-diphosphate kinase: Gbro_2057.
Deoxycytidine => Deoxyuridine. Deoxycytidine + H2O <=> Deoxyuridine + Ammonia (R02485, EC 3.5.4.5). Catalysed by cytidine deaminase: Gbro_1779.
dCTP => dUTP. dCTP + H2O <=> dUTP + Ammonia (R02325, EC 3.5.4.13). Catalysed by dCTP deaminase: Gbro_4348.
Cytidine => Uridine. Cytidine + H2O <=> Uridine + Ammonia (R01878, EC 3.5.4.5). Catalysed by cytidine deaminase: Gbro_1779.

[Modules complete in this genome]
Pyrimidine ribonucleotide biosynthesis, UMP => UDP/UTP,CDP/CTP (M00052)
Deoxyribonucleotide biosynthesis, ADP/GDP/CDP/UDP => dATP/dGTP/dCTP/dUTP (M00053)
Pyrimidine deoxyribonucleotide biosynthesis, UDP => dTTP (M00938)
